Oxidative phosphorylation in Candidatus Accumulibacter phosphatis

Class: Energy metabolism. Proteins placed by automatic annotation (unreviewed entries).

Member: cytochrome-c oxidase (EC 7.1.1.9). Genes: ACCUM_4582 (A0A5S4ELJ5), ACCUM_2927 (A0A5S4EQN1)
  4 Fe(II)-[cytochrome c] + O2 + 8 H(+)(in) = 4 Fe(III)-[cytochrome c] + 2 H2O + 4 H(+)(out) [RHEA:11436]
Other members. Genes: ACCUM_2930 (A0A5S4EQ63)
